One subsystem of AGORA2 Turicimonas muris YL45, a genome-scale metabolic model of Turicimonas muris YL45, version 2.01: 6 reactions and 5 genes.

reaction | equation | compartment | EC | gene rule | PMID
Ferrochelatase, Cytosol | Fe2+ + Protoporphyrin => 2 H+ + Protoheme | cytosol | - | ADH67_RS09845 | -
glutamate-1-semialdehyde aminotransferase | L-Glutamate 1-semialdehyde <=> 5-Amino-4-oxopentanoate | cytosol | 5.4.3.8 | ADH67_RS07895 | -
Porphobilinogen Synthase | 2 5-Amino-4-oxopentanoate => 2 H2O + H+ + Porphobilinogen | cytosol | 4.2.1.24 | ADH67_RS07350 | -
Hydroxymethylbilane Synthase | H2O + 4 Porphobilinogen => Hydroxymethylbilane + 4 Ammonium | cytosol | 2.5.1.61, 4.3.1.8 | ADH67_RS01140 | -
Uroporphyrinogen Decarboxylase (Uroporphyrinogen Iii) | 4 H+ + Uroporphyrinogen III => 4 CO2 + Coproporphyrinogen III | cytosol | 4.1.1.37 | ADH67_RS03810 | -
uroporphyrinogen decarboxylase (uroporphyrinogen I) | UroporphyrinogenI + 4 H+ => 4 CO2 + Coproporphyrinogen I | cytosol | 4.1.1.37 | ADH67_RS03810 | -

Subsystem: Heme synthesis